Pyruvate fermentation in Actinomyces ruminicola

Class: Fermentation. Proteins placed by automatic annotation (unreviewed entries).

Sub-pathway: formate from pyruvate
Step 1 of 1: formate C-acetyltransferase (EC 2.3.1.54). Genes: SAMN05216355_10664 (A0A1H0C9P9)
  formate + acetyl-CoA = pyruvate + CoA [RHEA:11844]
